Tyrosine, Tryptophan, and Phenylalanine Metabolism in Lactobacillus fructivorans ATCC 27394
Subsystem of EMBL GEMs Lactobacillus fructivorans ATCC 27394, a genome-scale metabolic model of Lactobacillus fructivorans ATCC 27394. It holds 4 reactions and 1 gene.
The model file names no subsystems; reactions are grouped by the subsystem or pathway that their identifiers have in BiGG, VMH, KEGG or MetaCyc, so a group may be only a fragment of its pathway.

reaction | equation | compartment | EC | gene rule | PMID
CHORM: Chorismate mutase | Chorismate => Prephenate | cytosol | 5.4.99.5 | - | -
PPNDH: Prephenate dehydratase | H+ + Prephenate => CO2 + H2O + Phenylpyruvate | cytosol | 4.2.1.91 | - | -
PHETA1: Phenylalanine transaminase | 2-Oxoglutarate + L-Phenylalanine <=> L-Glutamate + Phenylpyruvate | cytosol | 2.6.1.9 | WP_010022333.1 | -
INDPYRD: Indole 3 pyruvate decarboxylase | H+ + Indolepyruvate <=> CO2 + Indole 3 acetaldehyde | cytosol | 4.1.1.74 | - | -